S-adenosyl-L-methionine biosynthesis in Panacibacter ginsenosidivorans

Class: Amino-acid biosynthesis. Proteins placed by automatic annotation (unreviewed entries).

Sub-pathway: S-adenosyl-L-methionine from L-methionine
Step 1 of 1: methionine adenosyltransferase (EC 2.5.1.6). Genes: metK (FRZ67_17715, A0A5B8VFD8)
  L-methionine + ATP + H2O = S-adenosyl-L-methionine + phosphate + diphosphate [RHEA:21080]
